TRNA-queuosine biosynthesis in Reinekea blandensis MED297

Class: tRNA modification. Proteins placed by automatic annotation (unreviewed entries).

Member: preQ1 synthase (EC 1.7.1.13). Genes: queF (MED297_14260, A4BGN8)
  7-aminomethyl-7-carbaguanine + 2 NADP(+) = 7-cyano-7-carbaguanine + 2 NADPH + 3 H(+) [RHEA:13409]
Member: tRNA-guanosine(34) preQ1 transglycosylase (EC 2.4.2.29). Genes: tgt (MED297_04212, A4BG47)
  7-aminomethyl-7-carbaguanine + guanosine(34) in tRNA = 7-aminomethyl-7-carbaguanosine(34) in tRNA + guanine [RHEA:24104]
Member: S-adenosylmethionine:tRNA ribosyltransferase-isomerase (EC 2.4.99.17). Genes: queA (MED297_04207, A4BG46)
  7-aminomethyl-7-carbaguanosine(34) in tRNA + S-adenosyl-L-methionine = epoxyqueuosine(34) in tRNA + adenine + L-methionine + 2 H(+) [RHEA:32155]
Member: epoxyqueuosine reductase (EC 1.17.99.6). Genes: queG (MED297_12687, A4BEA9)
  epoxyqueuosine(34) in tRNA + AH2 = queuosine(34) in tRNA + A + H2O [RHEA:32159]
